One subsystem of EMBL GEMs Prochlorococcus marinus subsp pastoris str CCMP1986 MED4, a genome-scale metabolic model of Prochlorococcus marinus subsp pastoris str CCMP1986 MED4: 7 reactions and 6 genes.
The model file names no subsystems; reactions are grouped by the subsystem or pathway that their identifiers have in BiGG, VMH, KEGG or MetaCyc, so a group may be only a fragment of its pathway.

- Fumarate + H2O <=> L-Malate in the cytosol. Fumarase (EC 4.2.1.2), encoded by WP_011133094.1.
- L-Malate + Ubiquinone-8 => Oxaloacetate + Ubiquinol-8 in the cytosol. Malate dehydrogenase (ubiquinone 8 as acceptor), encoded by WP_011132055.1.
- Acetyl-CoA + H2O + Oxaloacetate => Citrate + CoA + H+ in the cytosol. Citrate synthase (EC 2.3.3.3), encoded by WP_011131800.1.
- Citrate <=> Isocitrate in the cytosol. Aconitase (EC 4.2.1.3), encoded by WP_011133327.1.
- Isocitrate + NADP+ <=> 2-Oxoglutarate + CO2 + NADPH in the cytosol. Isocitrate dehydrogenase (NADP) (EC 1.1.1.42), encoded by WP_011133224.1.
- 2-Oxoglutarate + H+ => CO2 + Succinic semialdehyde in the cytosol. 2 oxoglutarate decarboxylase (EC 4.1.1.71), encoded by WP_011132241.1.
- L-Malate + Menaquinone 8 => Menaquinol 8 + Oxaloacetate in the cytosol. Malate dehydrogenase (menaquinone 8 as acceptor), encoded by WP_011132055.1.

Subsystem: Citric Acid Cycle